# Sulfur metabolism - Nitrosopumilus zosterae
KEGG pathway nzt00920
Organism: Nitrosopumilus zosterae (Prokaryotes > Archaea > Nitrososphaerota > Nitrosopumilus)
Projected from a reference pathway through KEGG orthologs, so not all of it need apply to this organism.
Class: Metabolism > Energy metabolism

Assimilatory sulfate reduction, sulfate => H2S (module M00176, complete in this genome)
1. Sulfate <=> Adenylyl sulfate. ATP + Sulfate <=> Diphosphate + Adenylyl sulfate (R00529, EC 2.7.7.4). Catalysed by sulfate adenylyltransferase: NZOSNM25_002061.
2. Adenylyl sulfate => 3'-Phosphoadenylyl sulfate. ATP + Adenylyl sulfate <=> ADP + 3'-Phosphoadenylyl sulfate (R00509, EC 2.7.1.25). Catalysed by adenylylsulfate kinase: NZOSNM25_002087.
3. 3'-Phosphoadenylyl sulfate => Sulfite. Thioredoxin + 3'-Phosphoadenylyl sulfate <=> Thioredoxin disulfide + Sulfite + Adenosine 3',5'-bisphosphate (R02021, EC 1.8.4.8). Catalysed by phosphoadenosine phosphosulfate reductase: NZOSNM25_002062.
4. Sulfite <=> Hydrogen sulfide. Hydrogen sulfide + 6 Oxidized ferredoxin + 3 H2O <=> Sulfite + 6 Reduced ferredoxin + 6 H+ (R00859, EC 1.8.7.1). Catalysed by sulfite reductase (ferredoxin): NZOSNM25_001292.

Further reactions
O-Acetyl-L-serine + Hydrogen sulfide => L-Cysteine. O-Acetyl-L-serine + Hydrogen sulfide <=> L-Cysteine + Acetate (R00897, EC 2.5.1.47). Catalysed by cysteine synthase: NZOSNM25_000273.
3'-Phosphoadenylyl sulfate => Adenylyl sulfate. 3'-Phosphoadenylyl sulfate + H2O <=> Adenylyl sulfate + Orthophosphate (R00508, EC 3.1.3.7). Catalysed by 3'(2'), 5'-bisphosphate nucleotidase: NZOSNM25_002086.
Hydrogen sulfide => Polysulfide. n Hydrogen sulfide + n Quinone <=> Polysulfide + n Hydroquinone (R10152, EC 1.8.5.4). Catalysed by sulfide:quinone oxidoreductase: NZOSNM25_000017.
Thiosulfate => Sulfite. Thiosulfate + Cyanide ion <=> Sulfite + Thiocyanate (R01931, EC 2.8.1.1). Catalysed by thiosulfate/3-mercaptopyruvate sulfurtransferase: NZOSNM25_001291, NZOSNM25_001580, NZOSNM25_000116, NZOSNM25_001583.

Other genes on the map
NZOSNM25_000526: ABC transporter substrate-binding protein [K15553]
NZOSNM25_000528: ABC transporter permease [K15554]
NZOSNM25_000527: ABC transporter ATP-binding protein [K15555; EC 7.6.2.14]

Modules complete in this genome
Assimilatory sulfate reduction, sulfate => H2S (M00176)
